One subsystem of AGORA2 Bacteroides fragilis BOB25, a genome-scale metabolic model of Bacteroides fragilis BOB25, version 2.01: 3 reactions and 7 genes.

- 2 proton + 2 superoxide -> Hydrogen peroxide + O2 in the cytosol. Superoxide Dismutase (EC 1.15.1.1), encoded by Bacteroides_fragilis_BOB25__.RAST.CDS.2374.
- Hydrogen peroxide + Reduced thioredoxin -> 2 Water + Oxidized thioredoxin in the cytosol. hydrogen peroxide reductase (thioredoxin) (EC 1.11.1.7), encoded by Bacteroides_fragilis_BOB25__.RAST.CDS.1199 or Bacteroides_fragilis_BOB25__.RAST.CDS.2939 or Bacteroides_fragilis_BOB25__.RAST.CDS.616 or Bacteroides_fragilis_BOB25__.RAST.CDS.2606 or Bacteroides_fragilis_BOB25__.RAST.CDS.2043.
- 2 Hydrogen peroxide -> 2 Water + O2 in the cytosol. Hydrogen-Peroxide:Hydrogen-Peroxide Oxidoreductase Ec:1.11.1.6, encoded by Bacteroides_fragilis_BOB25__.RAST.CDS.1154.

Subsystem: ROS detoxification